Teichoic acid biosynthesis - Amycolatopsis albispora
KEGG pathway aab00552
Organism: Amycolatopsis albispora (Prokaryotes > Bacteria > Actinomycetota > Amycolatopsis)
Genes are placed on KEGG's reference pathway by orthology. The organism may not use every step.
Class: Metabolism > Glycan biosynthesis and metabolism

Teichoic acids (TAs) are a class of cell surface glycopolymers found in the cell wall of Gram-positive bacteria. They are anionic polymers consisting of glycerol phosphate (GroP) or ribitol phosphate (RboP) repeat units linked by phosphodiester bonds. There are two types of teichoic acids: wall teichoic acid (WTA), which is attached to peptidoglycan by a disaccharide linkage unit, and lipoteichoic acid (LTA), which is attached to the plasma membrane by the Glc-DAG anchor. The repat units of both WTA and LTA may further be modified by glycosyl residues and/or D-alanine esters, generating structural variations.

## Reactions
- di-trans,poly-cis-Undecaprenyl diphosphate => di-trans,poly-cis-Undecaprenyl phosphate. di-trans,poly-cis-Undecaprenyl diphosphate + H2O <=> di-trans,poly-cis-Undecaprenyl phosphate + Orthophosphate (R05627, EC 3.6.1.27). Catalysed by undecaprenyl-diphosphatase: A4R43_09040.
- UDP-N-acetyl-D-glucosamine + di-trans,poly-cis-Undecaprenyl phosphate => N-Acetyl-alpha-D-glucosaminyl-diphospho-ditrans,octacis-undecaprenol. UDP-N-acetyl-D-glucosamine + di-trans,poly-cis-Undecaprenyl phosphate <=> N-Acetyl-alpha-D-glucosaminyl-diphospho-ditrans,octacis-undecaprenol + UMP (R12859, EC 2.7.8.33). Catalysed by UDP-GlcNAc:undecaprenyl-phosphate/decaprenyl-phosphate GlcNAc-1-phosphate transferase: A4R43_22390.
